Methylglyoxal degradation in Candidatus Symbiobacter mobilis CR

Class: Secondary metabolite metabolism. Proteins placed by automatic annotation (unreviewed entries).

Sub-pathway: (R)-lactate from methylglyoxal
Step 2 of 2: hydroxyacylglutathione hydrolase (EC 3.1.2.6). Genes: gloB (Cenrod_1607, U5N8F9)
  an S-(2-hydroxyacyl)glutathione + H2O = a 2-hydroxy carboxylate + glutathione + H(+) [RHEA:21864]
